# Zc2hc1c
Organism: Rattus norvegicus (translated from human by orthology)
Identifier: Q6AYP4
Protein name: Zinc finger C2HC domain-containing protein 1C

Regulation collected from pathway and interaction resources:
1. A0A0G2JSI8 regulates transcription of Zc2hc1c [HTRIdb; PMID 20610535]
2. Binding partners, no direction known: A0A0G2JUH9 [HPRD, SPIKE; PMID 16189514, 17145710]; Actn2 [HINT, HuRI; PMID 25910212]; Kat5 [HuRI, IntAct; PMID 32296183, 32814053]; Krt20 [HPRD, SPIKE; PMID 16189514]; Sike1 [HINT, HuRI; PMID 33961781]; Trim23 [HuRI, InnateDB; PMID 25416956]